Organism: Chloropsis hardwickii. Proteins placed by automatic annotation (unreviewed entries).

Member: L-serine-phosphatidylethanolamine phosphatidyltransferase (EC 2.7.8.29). Genes: Ptdss1_1 (CHLHAR_R09554, A0A850V8E6)
  a 1,2-diacyl-sn-glycero-3-phosphoethanolamine + L-serine = a 1,2-diacyl-sn-glycero-3-phospho-L-serine + ethanolamine [RHEA:27606]
  1-octadecanoyl-2-(5Z,8Z,11Z,14Z)-eicosatetraenoyl-sn-glycero-3-phosphoethanolamine + L-serine = 1-octadecanoyl-2-(5Z,8Z,11Z,14Z)-eicosatetraenoyl-sn-glycero-3-phosphoserine + ethanolamine [RHEA:41500]
  1-octadecanoyl-2-(4Z,7Z,10Z,13Z,16Z,19Z-docosahexaenoyl)-sn-glycero-3-phosphoethanolamine + L-serine = 1-octadecanoyl-2-(4Z,7Z,10Z,13Z,16Z,19Z-docosahexaenoyl)-sn-glycero-3-phosphoserine + ethanolamine [RHEA:41492]
  1-(1Z-octadecenyl)-2-(5Z,8Z,11Z,14Z- eicosatetraenoyl)-sn-glycero-3-phosphoethanolamine + L-serine = 1-(1Z-octadecenyl)-2-(5Z,8Z,11Z,14Z-eicosatetraenoyl)-sn-glycero-3-phospho-L-serine + ethanolamine [RHEA:41604]
  1-hexadecanoyl-2-(9Z-octadecenoyl)-sn-glycero-3-phosphoethanolamine + L-serine = 1-hexadecanoyl-2-(9Z-octadecenoyl)-sn-glycero-3-phospho-L-serine + ethanolamine [RHEA:41484]
  1-octadecanoyl-2-(9Z-octadecenoyl)-sn-glycero-3-phosphoethanolamine + L-serine = 1-octadecanoyl-2-(9Z-octadecenoyl)-sn-glycero-3-phospho-L-serine + ethanolamine [RHEA:40795]
  1-(1Z-octadecenyl)-2-(9Z-octadecenoyl)-sn-glycero-3-phosphoethanolamine + L-serine = 1-(1Z-octadecenyl)-2-(9Z-octadecenoyl)-sn-glycero-3-phospho-L-serine + ethanolamine [RHEA:41600]
  1-hexadecanoyl-2-(4Z,7Z,10Z,13Z,16Z,19Z-docosahexaenoyl)-sn-glycero-3-phosphoethanolamine + L-serine = 1-hexadecanoyl-2-(4Z,7Z,10Z,13Z,16Z,19Z-docosahexaenoyl)-sn-glycero-3-phosphoserine + ethanolamine [RHEA:41488]
  1-(1Z-octadecenyl)-2-(4Z,7Z,10Z,13Z,16Z,19Z-docosahexaenoyl)-sn-glycero-3-phosphoethanolamine + L-serine = 1-(1Z-octadecenyl)-2-(4Z,7Z,10Z,13Z,16Z,19Z-docosahexaenoyl)-sn-glycero-3-phospho-L-serine + ethanolamine [RHEA:41496]
Member: L-serine-phosphatidylethanolamine phosphatidyltransferase (EC 2.7.8.29). Genes: Ptdss1_0 (CHLHAR_R08648, A0A850UG10)
  a 1,2-diacyl-sn-glycero-3-phosphoethanolamine + L-serine = a 1,2-diacyl-sn-glycero-3-phospho-L-serine + ethanolamine [RHEA:27606]
  a 1,2-diacyl-sn-glycero-3-phosphocholine + L-serine = a 1,2-diacyl-sn-glycero-3-phospho-L-serine + choline [RHEA:45088]

Pathway: phosphatidylserine biosynthesis (phospholipid metabolism) in Chloropsis hardwickii.
